AGORA2 Eubacterium limosum DSM 20543: CoA synthesis
Organism: Eubacterium limosum DSM 20543
9 reactions and 8 genes.

- apoprotein + CoA -> acyl carrier protein + H+ + adenosine 3,5-bismonophosphate(4-) in the cytosol. acyl-carrier protein synthase (EC 2.7.8.7), no gene assigned.
- 3-methyl-2-oxobutanoate + H2O + 5,10-Methylenetetrahydrofolate -> 2-Dehydropantoate + 5,6,7,8-Tetrahydrofolate in the cytosol. 3-methyl-2-oxobutanoate hydroxymethyltransferase (EC 2.1.2.11), encoded by panB [B2M23_RS08015].
- 2-Dehydropantoate + H+ + NADPH <-> NADP+ + (R)-Pantoate in the cytosol. 2 dehydropantoate 2 reductase (EC 1.1.1.169), encoded by ilvC [B2M23_RS20210] or B2M23_RS18140.
- ATP + (R)-Pantothenate -> D-4-Phosphopantothenate + ADP + H+ in the cytosol. Pantothenate Kinase (EC 2.7.1.33), encoded by B2M23_RS07545.
- D-4-Phosphopantothenate + ATP + L-cysteine -> N-((R)-4-Phosphopantothenoyl)-L-cysteine + AMP + H+ + Diphosphate in the cytosol. Phosphopantothenate-Cysteine Ligase (EC 6.3.2.-, 6.3.2.5), encoded by coaBC [B2M23_RS18015].
- N-((R)-4-Phosphopantothenoyl)-L-cysteine + H+ -> CO2 + Pantetheine 4-phosphate in the cytosol. Phosphopantothenoylcysteine Decarboxylase (EC 4.1.1.36), encoded by coaBC [B2M23_RS18015] and (coaBC [B2M23_RS18015] or B2M23_RS06880).
- ATP + H+ + Pantetheine 4-phosphate -> Dephospho-CoA + Diphosphate in the cytosol. Phosphopantetheine Adenylyltransferase (Ec 2.7.7.3), encoded by coaD [B2M23_RS10065].
- ATP + Dephospho-CoA -> ADP + CoA + H+ in the cytosol. Dephospho Coenzyme A Kinase (EC 2.7.1.24), encoded by coaE [B2M23_RS12350].
- D-4-Phosphopantothenate + CTP + L-cysteine -> N-((R)-4-Phosphopantothenoyl)-L-cysteine + CMP + H+ + Diphosphate in the cytosol. (R)-4-Phosphopantothenate:L-Cysteine Ligase Ec:6.3.2.5, encoded by coaBC [B2M23_RS18015].